Organism: Maliibacterium massiliense Marseille-P3954, genome GCF_900604345.1 (Clostridia); 9 of 18 orthologous groups of one pathway present.

- GpsA, Glycerol-3-phosphate dehydrogenase (COG0240; EC 1.1.1.94): ED704_RS00940 (WP_162990629.1, 356 aa), ED704_RS04880 (WP_122012397.1, 321 aa)
- GldA, Glycerol dehydrogenase (COG0371; EC 1.1.1.6): ED704_RS07475 (WP_122012845.1, 365 aa)
- Dxr, 1-deoxy-D-xylulose 5-phosphate reductoisomerase (COG0743; EC 1.1.1.267): ED704_RS00275 (WP_122011596.1, 387 aa)
- IspA, Geranylgeranyl pyrophosphate synthase (COG0142; EC 2.5.1.10): ED704_RS11455 (WP_197714798.1, 294 aa)
- IspD, 2-C-methyl-D-erythritol 4-phosphate cytidylyltransferase (COG1211; EC 2.7.7.60): ED704_RS09720 (WP_162990901.1, 236 aa)
- IspE, 4-diphosphocytidyl-2-C-methyl-D-erythritol 2-phosphate synthase (COG1947; EC 2.7.1.148): ED704_RS02495 (WP_122011982.1, 291 aa)
- IspF, 2-C-methyl-D-erythritol 2,4-cyclodiphosphate synthase (COG0245; EC 4.6.1.12): ED704_RS08190 (WP_197714777.1, 160 aa)
- IspG, 4-hydroxy-3-methylbut-2-enyl diphosphate synthase IspG/GcpE (COG0821; EC 1.17.7.1;EC 1.17.7.3): ED704_RS00265 (WP_122011594.1, 351 aa)
- IspH, 4-Hydroxy-3-methylbut-2-enyl diphosphate reductase IspH (COG0761; EC 1.17.7.4): ED704_RS11605 (WP_122013559.1, 739 aa)
Not found in this genome: GlpA (COG0578), DAK1 (COG2376), PksG (COG3425), HMG1 (COG1257), ERG12 (COG1577), ERG8 (COG3890), MVD1 (COG3407), Idi (COG1443), LldD (COG1304)

Pathway or system: Isoprenoid biosynthesis.
